Organism: Tripterygium wilfordii
Source: MapMan bin assignment (PLAZA 5.0)

Genes assigned to this bin (2):
- TWI60G0027
- TWI32G1338

MapMan bin: Chromatin organisation > post-translational histone modification > PRC1 bifunctional histone ubiquitination and methylation reader complex > core components > modification reader component LHP1
Identifier: 12.3.6.1.4
Parent bin: Chromatin organisation > post-translational histone modification > PRC1 bifunctional histone ubiquitination and methylation reader complex > core components
